Organism: Triticum aestivum
Source: MapMan bin assignment (PLAZA 5.0)

Genes assigned to this bin (221):
CaM13-7A, LOC100192123, LOC100192125, LOC100192126, LOC100192128, LOC100192130, LOC100192187, LOC100192188, LOC100270651, LOC100270652, LOC101669845, LOC123041569, LOC123044189, LOC123044497, LOC123045044, LOC123048691, LOC123049548, LOC123052068, LOC123058361, LOC123058602, LOC123058616, LOC123058617, LOC123059419, LOC123059420, LOC123059421,
LOC123059423, LOC123059424, LOC123059927, LOC123060536, LOC123061525, LOC123062362, LOC123062491, LOC123063455, LOC123063457, LOC123063477, LOC123065428, LOC123065724, LOC123066711, LOC123066721, LOC123066723, LOC123066724, LOC123066725, LOC123068372, LOC123069711, LOC123069843, LOC123070910, LOC123071127, LOC123071135, LOC123071298, LOC123072465,
LOC123072468, LOC123072477, LOC123073809, LOC123074789, LOC123074806, LOC123075725, LOC123075728, LOC123075730, LOC123075731, LOC123075732, LOC123075734, LOC123076919, LOC123078521, LOC123078602, LOC123079490, LOC123079499, LOC123080688, LOC123080700, LOC123080703, LOC123082071, LOC123082072, LOC123082079, LOC123083308, LOC123085715, LOC123085769,
LOC123086373, LOC123086394, LOC123086570, LOC123087245, LOC123091417, LOC123091577, LOC123091648, LOC123091658, LOC123091671, LOC123092237, LOC123094672, LOC123094700, LOC123096566, LOC123096598, LOC123097575, LOC123097630, LOC123099753, LOC123099766, LOC123099767, LOC123099929, LOC123101272, LOC123101343, LOC123102768, LOC123103069, LOC123103971,
LOC123104388, LOC123104984, LOC123105333, LOC123105571, LOC123106562, LOC123106563, LOC123106789, LOC123106847, LOC123107614, LOC123107883, LOC123110903, LOC123111001, LOC123111251, LOC123112217, LOC123112673, LOC123112950, LOC123113277, LOC123113593, LOC123113597, LOC123113881, LOC123115696, LOC123115953, LOC123115956, LOC123116895, LOC123117037,
LOC123120003, LOC123120347, LOC123121737, LOC123122164, LOC123122790, LOC123124348, LOC123124349, LOC123124512, LOC123124576, LOC123124607, LOC123125340, LOC123125605, LOC123129219, LOC123130927, LOC123132599, LOC123134491, LOC123135266, LOC123136564, LOC123136707, LOC123137677, LOC123141764, LOC123142464, LOC123144190, LOC123146370, LOC123146861,
LOC123146862, LOC123146863, LOC123148241, LOC123148618, LOC123151136, LOC123151662, LOC123151760, LOC123151885, LOC123153868, LOC123155599, LOC123155717, LOC123155849, LOC123156545, LOC123157353, LOC123159640, LOC123160102, LOC123160979, LOC123161957, LOC123162603, LOC123164230, LOC123164930, LOC123166106, LOC123167776, LOC123168430, LOC123168530,
LOC123168923, LOC123169344, LOC123169475, LOC123169655, LOC123169799, LOC123180432, LOC123180762, LOC123182240, LOC123182316, LOC123182436, LOC123183066, LOC123183077, LOC123185647, LOC123187931, LOC123188211, LOC123188703, LOC543054, LOC543102, LOC543242, LOC780573, TraesCS1A03G0265100, TraesCS1A03G0343000, TraesCS1A03G0520200, TraesCS1A03G0765800, TraesCS1B03G0292500,
TraesCS1B03G0709400, TraesCS1B03G0873000, TraesCS1D03G0730600, TraesCS1D03G1020900, TraesCS2A03G0200600, TraesCS2A03G0213700, TraesCS2B03G0273100, TraesCS2B03G0294900, TraesCS2D03G0204900, TraesCS3A03G0441200, TraesCS3B03G0519800, TraesCS3B03G0853600, TraesCS3D03G0410400, TraesCS3D03G0693200, TraesCS3D03G0693900, TraesCS3D03G1104200, TraesCS5A03G1009700, TraesCS5B03G0370400, TraesCS5D03G0955400, TraesCS7B03G1175400, TraesCS7D03G0745900

MapMan bin: Multi-process regulation > calcium-dependent signalling > calcium sensor (CML)
Identifier: 27.7.2
Parent bin: Multi-process regulation > calcium-dependent signalling
